A KEGG organism pathway
Organism: Starkeya sp. ORNL1 (Prokaryotes > Bacteria > Alphaproteobacteria > Starkeya)
Genes are placed on KEGG's reference pathway by orthology. The organism may not use every step.

[Reaction sequence 1]
1) Acetyl-CoA + Oxaloacetate <=> Citrate. Citrate + CoA <=> Acetyl-CoA + H2O + Oxaloacetate (R00351, EC 2.3.3.1). Catalysed by citrate synthase: gltA (G3545_03715).
2) Citrate <=> Isocitrate. Citrate <=> cis-Aconitate + H2O (R01325, EC 4.2.1.3). Catalysed by aconitate hydratase: acnA (G3545_21475), acnA (G3545_07545). Then: Isocitrate <=> cis-Aconitate + H2O (R01900, EC 4.2.1.3). Catalysed by aconitate hydratase: acnA. Alternatively: Citrate <=> Isocitrate (R01324, EC 4.2.1.3). Catalysed by aconitate hydratase: acnA.
3) Isocitrate => 2-Oxoglutarate. Isocitrate + NADP+ <=> Oxalosuccinate + NADPH + H+ (R01899, EC 1.1.1.42). Catalysed by isocitrate dehydrogenase: G3545_01080. Then: Oxalosuccinate <=> 2-Oxoglutarate + CO2 (R00268, EC 1.1.1.42). Catalysed by isocitrate dehydrogenase: G3545_01080. Alternatively: Isocitrate + NADP+ <=> 2-Oxoglutarate + CO2 + NADPH + H+ (R00267, EC 1.1.1.42). Catalysed by isocitrate dehydrogenase: G3545_01080. Alternatively: Isocitrate + NAD+ <=> 2-Oxoglutarate + CO2 + NADH + H+ (R00709, EC 1.1.1.41). Catalysed by isocitrate dehydrogenase (NAD+): G3545_13565.
4) 2-Oxoglutarate + Enzyme N6-(lipoyl)lysine => [Dihydrolipoyllysine-residue succinyltransferase] S-succinyldihydrolipoyllysine. 2-Oxoglutarate + Thiamin diphosphate <=> 3-Carboxy-1-hydroxypropyl-ThPP + CO2 (R00621, EC 1.2.4.2). Catalysed by 2-oxoglutarate dehydrogenase E1 component: G3545_22665. Then: 3-Carboxy-1-hydroxypropyl-ThPP + Enzyme N6-(lipoyl)lysine <=> [Dihydrolipoyllysine-residue succinyltransferase] S-succinyldihydrolipoyllysine + Thiamin diphosphate (R03316, EC 1.2.4.2). Catalysed by 2-oxoglutarate dehydrogenase E1 component: G3545_22665. Alternatively: 2-Oxoglutarate + Enzyme N6-(lipoyl)lysine <=> [Dihydrolipoyllysine-residue succinyltransferase] S-succinyldihydrolipoyllysine + CO2 (R01700, EC 1.2.4.2). Catalysed by 2-oxoglutarate dehydrogenase E1 component: G3545_22665.
5) [Dihydrolipoyllysine-residue succinyltransferase] S-succinyldihydrolipoyllysine <=> Succinyl-CoA + Enzyme N6-(dihydrolipoyl)lysine. Succinyl-CoA + Enzyme N6-(dihydrolipoyl)lysine <=> CoA + [Dihydrolipoyllysine-residue succinyltransferase] S-succinyldihydrolipoyllysine (R02570, EC 2.3.1.61). Catalysed by 2-oxoglutarate dehydrogenase E2 component (dihydrolipoamide succinyltransferase): odhB (G3545_22660).
6) Enzyme N6-(dihydrolipoyl)lysine <=> Enzyme N6-(lipoyl)lysine. Enzyme N6-(dihydrolipoyl)lysine + NAD+ <=> Enzyme N6-(lipoyl)lysine + NADH + H+ (R07618, EC 1.8.1.4). Catalysed by dihydrolipoyl dehydrogenase: G3545_22650, lpdA (G3545_03555).
7) Succinyl-CoA <=> Succinate. ATP + Succinate + CoA <=> ADP + Orthophosphate + Succinyl-CoA (R00405, EC 6.2.1.5). Catalysed by succinyl-CoA synthetase alpha subunit: sucD (G3545_24630), G3545_26945; succinyl-CoA synthetase beta subunit: sucC (G3545_24635), G3545_26950.
8) Succinate <=> Fumarate. Quinone + Succinate <=> Hydroquinone + Fumarate (R02164, EC 1.3.5.1). Catalysed by succinate dehydrogenase flavoprotein subunit: G3545_22600, G3545_25800; succinate dehydrogenase iron-sulfur subunit: G3545_22605; succinate dehydrogenase cytochrome b subunit: sdhC (G3545_22590); succinate dehydrogenase membrane anchor subunit: sdhD (G3545_22595).
9) Fumarate <=> (S)-Malate. (S)-Malate <=> Fumarate + H2O (R01082, EC 4.2.1.2). Catalysed by fumarate hydratase, class II: fumC (G3545_24105).
10) (S)-Malate <=> Oxaloacetate. (S)-Malate + NAD+ <=> Oxaloacetate + NADH + H+ (R00342, EC 1.1.1.37). Catalysed by malate dehydrogenase: mdh (G3545_22670).

[Reaction sequence 2]
1) Pyruvate + Thiamin diphosphate => 2-(alpha-Hydroxyethyl)thiamine diphosphate. Pyruvate + Thiamin diphosphate <=> 2-(alpha-Hydroxyethyl)thiamine diphosphate + CO2 (R00014, EC 1.2.4.1). Catalysed by pyruvate dehydrogenase E1 component subunit alpha: pdhA (G3545_03575); pyruvate dehydrogenase E1 component subunit beta: G3545_03565; pyruvate dehydrogenase E1 component: G3545_26075.
2) 2-(alpha-Hydroxyethyl)thiamine diphosphate + Enzyme N6-(lipoyl)lysine <=> [Dihydrolipoyllysine-residue acetyltransferase] S-acetyldihydrolipoyllysine + Thiamin diphosphate (R03270, EC 1.2.4.1). Catalysed by pyruvate dehydrogenase E1 component subunit alpha: pdhA; pyruvate dehydrogenase E1 component subunit beta: G3545_03565; pyruvate dehydrogenase E1 component: G3545_26075.
3) [Dihydrolipoyllysine-residue acetyltransferase] S-acetyldihydrolipoyllysine <=> Acetyl-CoA + Enzyme N6-(dihydrolipoyl)lysine. Acetyl-CoA + Enzyme N6-(dihydrolipoyl)lysine <=> CoA + [Dihydrolipoyllysine-residue acetyltransferase] S-acetyldihydrolipoyllysine (R02569, EC 2.3.1.12). Catalysed by pyruvate dehydrogenase E2 component (dihydrolipoyllysine-residue acetyltransferase): G3545_23800, G3545_03560.
- Alternative to steps 1-3: Pyruvate => Acetyl-CoA. Pyruvate + CoA + NAD+ <=> Acetyl-CoA + CO2 + NADH + H+ (R00209, EC 1.2.1.104). Catalysed by pyruvate dehydrogenase E1 component subunit alpha: pdhA; pyruvate dehydrogenase E1 component subunit beta: G3545_03565; pyruvate dehydrogenase E1 component: G3545_26075; dihydrolipoyl dehydrogenase: G3545_22650, lpdA; pyruvate dehydrogenase E2 component (dihydrolipoyllysine-residue acetyltransferase): G3545_23800, G3545_03560.
4) Enzyme N6-(dihydrolipoyl)lysine <=> Enzyme N6-(lipoyl)lysine. Reaction R07618 (G3545_22650, lpdA), as in step 6 of reaction sequence 1.

[Further reactions]
- Oxaloacetate => Phosphoenolpyruvate. ATP + Oxaloacetate <=> ADP + Phosphoenolpyruvate + CO2 (R00341, EC 4.1.1.49). Catalysed by phosphoenolpyruvate carboxykinase (ATP): G3545_15155.
- Pyruvate => Oxaloacetate. ATP + Pyruvate + HCO3- <=> ADP + Orthophosphate + Oxaloacetate (R00344, EC 6.4.1.1). Catalysed by pyruvate carboxylase: pyc (G3545_26085).

The pathway described above: Citrate cycle (TCA cycle) - Starkeya sp. ORNL1
KEGG pathway star00020
Class: Metabolism > Carbohydrate metabolism

[Modules complete in this genome]
- Citrate cycle, first carbon oxidation, oxaloacetate => 2-oxoglutarate (M00010)
- Citrate cycle, second carbon oxidation, 2-oxoglutarate => oxaloacetate (M00011)
- Gluconeogenesis, oxaloacetate => fructose-6P (M00003)
- Citrate cycle (TCA cycle, Krebs cycle) (M00009)
- Pyruvate oxidation, pyruvate => acetyl-CoA (M00307)
